Organism: Arachis duranensis

Inferred computationally, by protein orthology, from the curated rice pathway; names of forms and residue numbers follow that pathway's proteins.

Steps:

Step 1. chlorophyll a+diphosphate->chlorophyllide a+phytyl-PP
Inputs: chlorophyll a + PPi
Outputs: chlorophyllide a + phytyl-PP
Location: plastid stroma
Where:
  phytyl-PP = (E)-3,7,11,15-tetramethylhexadec-2-en-1-yl diphosphate

Pathway: Chlorophyll cycle
Plant Reactome R-ADU-1119320; GO: chlorophyll cycle (GO:0033354)

Part of: Cofactor biosyntheses